A KEGG organism pathway
Organism: Streptomyces secundicynarae (Prokaryotes > Bacteria > Actinomycetota > Streptomyces)
The steps and any description are KEGG's general ones. This genome's genes are matched to them by orthology.
Only part of this genome's gene assignments is listed here.

Genes:
* rpoB (ABZO29_18855): DNA-directed RNA polymerase subunit beta [K03043; EC 2.7.7.6]
* rpoZ (ABZO29_36815): DNA-directed RNA polymerase subunit omega [K03060; EC 2.7.7.6]

This pathway is RNA polymerase - Streptomyces secundicynarae.
KEGG pathway ssec03020
Class: Genetic Information Processing > Transcription
